Malonyl-CoA biosynthesis in Achromobacter agilis

Class: Lipid metabolism. Proteins placed by automatic annotation (unreviewed entries).

Sub-pathway: malonyl-CoA from acetyl-CoA
Step 1 of 1: biotin carboxylase (EC 6.3.4.14). Genes: accC_1 (AGI3411_01819, A0A446CAJ8), accC_3 (AGI3411_04582, A0A446CQY4)
  N(6)-biotinyl-L-lysyl-[protein] + hydrogencarbonate + ATP = N(6)-carboxybiotinyl-L-lysyl-[protein] + ADP + phosphate + H(+) [RHEA:13501]
Step 1 of 1: acetyl-CoA carboxytransferase (EC 2.1.3.15). Genes: accD (AGI3411_01070, A0A446C5R1), accA (AGI3411_02042, A0A446CBC9)
  N(6)-carboxybiotinyl-L-lysyl-[protein] + acetyl-CoA = N(6)-biotinyl-L-lysyl-[protein] + malonyl-CoA [RHEA:54728]
